Cysteine biosynthesis in Methylovulum psychrotolerans HV10 M2

Genome GCF_002209385.1 (Gammaproteobacteria); 7 of 8 orthologous groups present.

- CysN, Sulfate adenylyltransferase large subunit (COG2895; EC 2.7.7.4): CEK71_RS03925 (WP_088618161.1, 541 aa)
  sulfate + ATP + H(+) = adenosine 5'-phosphosulfate + diphosphate
- CysC, Adenylylsulfate kinase (COG0529; EC 2.7.1.25): CEK71_RS03925 (WP_088618161.1, 541 aa), CEK71_RS08385 (WP_088618970.1, 211 aa)
  adenosine 5'-phosphosulfate + ATP = 3'-phosphoadenylyl sulfate + ADP + H(+)
- CysH, Phosphoadenylyl sulfate (PAPS) reductase (COG0175; EC 1.8.4.8): CEK71_RS03915 (WP_088618159.1, 302 aa), CEK71_RS06840 (WP_088618687.1, 242 aa)
  [thioredoxin]-disulfide + sulfite + adenosine 3',5'-bisphosphate + 2 H(+) = [thioredoxin]-dithiol + 3'-phosphoadenylyl sulfate
- CysJ, Sulfite reductase alpha subunit (flavoprotein) (COG0369; EC 1.8.1.2): CEK71_RS16520 (WP_088620407.1, 578 aa)
  hydrogen sulfide + 3 NADP(+) + 3 H2O = sulfite + 3 NADPH + 4 H(+)
- CysI, Sulfite reductase beta subunit (hemoprotein) (COG0155; EC 1.8.1.2): CEK71_RS07690 (WP_088618845.1, 550 aa)
  hydrogen sulfide + 3 NADP(+) + 3 H2O = sulfite + 3 NADPH + 4 H(+)
- CysE, Serine acetyltransferase (COG1045; EC 2.3.1.30): CEK71_RS02090 (WP_088617835.1, 253 aa), CEK71_RS07900 (WP_088618886.1, 169 aa), CEK71_RS18905 (WP_088620838.1, 259 aa), CEK71_RS20380 (WP_088621097.1, 319 aa)
  L-serine + acetyl-CoA = O-acetyl-L-serine + CoA
- CysK, Cysteine synthase (COG0031; EC 2.5.1.47): CEK71_RS07800 (WP_088618866.1, 296 aa)
  O-acetyl-L-serine + hydrogen sulfide = L-cysteine + acetate
Not found in this genome: MET3 (COG2046)
